Pathway: ABC transporters - Solanum verrucosum
KEGG pathway sver02010
Organism: Solanum verrucosum (Eukaryotes > Plants > Eudicots > Nightshade family)
The steps and any description are KEGG's general ones. This genome's genes are matched to them by orthology.
Only part of this genome's gene assignments is listed here.
Class: Environmental Information Processing > Membrane transport

[Genes]
* 125818674: ATP-binding cassette, subfamily A (ABC1), member 3 [K05643]
* 125837489: ATP-binding cassette, subfamily B (MDR/TAP), member 7 [K05662]
* 125832618: ATP-binding cassette, subfamily C (CFTR/MRP), member 10 [K05674]
* 125808789: pleiotropic drug resistance protein 1 [K08711]
* 125818111: pleiotropic drug resistance protein 2 [K08711]
* 125819472: pleiotropic drug resistance protein 2-like [K08711]
* 125837105: pleiotropic drug resistance protein 2-like [K08711]
* 125829453: ATP-binding cassette, subfamily D (ALD), peroxisomal ABC transporter [K25819; EC 7.6.2.4]
